omeprazole pharmacokinetics pathway
Heterocephalus glaber, Rat Genome Database Pathway Ontology annotations

The pathway of processing - absorption, distribution, metabolism or elimination of omeprazole, a representative compound of a class of proton pump inhibitors. Genetic variations can result in changes in the availability of the drug.

Identifier: PW:0000768
Parent terms: is a omeprazole drug pathway
Evidence codes: ISO sequence orthology

Genes annotated directly (2):
- Atp4a (ATPase H+/K+ transporting subunit alpha): ISO from SMPDB
- Atp4b (ATPase H+/K+ transporting subunit beta): ISO from SMPDB
